Lipopolysaccharide biosynthesis in Alteromonas macleodii (strain DSM 17117 / Deep ecotype)
Subsystem of Path2Models BMID000000141289, a genome-scale metabolic model of Alteromonas macleodii (strain DSM 17117 / Deep ecotype). It holds 15 reactions and 14 genes.
The model assigns no subsystems; reactions are grouped by the KEGG pathway of their KEGG reaction, so a group may be only a fragment of its pathway. Arrows are two-way because the pipeline did not curate directions.

1. ATP:D-glycero-beta-D-manno-heptose 7-phosphate 1-phosphotransferase (MNXR2785_i), EC 2.7.1.167
   H(+) + D-glycero-beta-D-manno-heptose 1,7-bisphosphate + ADP <-> D-glycero-beta-D-manno-heptose 7-phosphate + ATP  (intracellular)
   Genes: MADE_1007445

2. ATP:D-glycero-beta-D-manno-heptose 1-phosphate adenylyltransferase (MNXR55602_i), EC 2.7.7.70
   H(+) + D-glycero-beta-D-manno-heptose 1-phosphate + ATP <-> diphosphate(3-) + ADP-D-glycero-D-manno-heptose(2-)  (intracellular)
   Genes: MADE_1007445

3. CTP:3-deoxy-D-manno-octulosonate cytidylyltransferase (MNXR3174_i), EC 2.7.7.38
   H(+) + diphosphate(3-) + CMP-3-deoxy-D-manno-octulosonate <-> CTP(3-) + 3-deoxy-D-manno-octulosonate  (intracellular)
   Genes: MADE_1009420

4. 3-Deoxy-D-manno-octulosonate-8-phosphate 8-phosphohydrolase (MNXR3175_i), EC 3.1.3.45
   phosphate + 3-deoxy-D-manno-octulosonate <-> 8-phosphonato-3-deoxy-D-manno-oct-2-ulosonate(3-) + H2O  (intracellular)
   Genes: MADE_1004205

5. phosphoenolpyruvate:D-arabinose-5-phosphate C-(1-carboxyvinyl)transferase (phosphate-hydrolysing, 2-carboxy-2-oxoethyl-forming) (MNXR3176_i), EC 2.5.1.55, 4.1.2.16
   D-arabinose 5-phosphate + H2O + phosphoenolpyruvate <-> 8-phosphonato-3-deoxy-D-manno-oct-2-ulosonate(3-) + phosphate  (intracellular)
   Genes: MADE_1007670

6. R05146 (MNXR37169_i), EC 2.3.1.-
   (KDO)2-(lauroyl)-lipid IVA + holo-[acyl-carrier protein] <-> a dodecanoyl-[acp] + (KDO)2-lipid IVA  (intracellular)
   Genes: MADE_1007410

7. CMP-3-deoxy-D-manno-oct-2-ulosonate:(KDO)-lipid IVA 3-deoxy-D-manno-oct-2-ulosonate transferase (MNXR3620_i), EC 2.4.99.13
   H(+) + CMP + (KDO)2-lipid IVA <-> (KDO)-lipid IVA + CMP-3-deoxy-D-manno-octulosonate  (intracellular)
   Genes: MADE_1002335

8. CMP-3-deoxy-D-manno-oct-2-ulosonate:lipid IVA 3-deoxy-D-manno-oct-2-ulosonate transferase (MNXR3619_i), EC 2.4.99.12
   H(+) + (KDO)-lipid IVA + CMP <-> lipid IVA(4-) + CMP-3-deoxy-D-manno-octulosonate  (intracellular)
   Genes: MADE_1002335

9. ATP:2,3,2',3'-tetrakis(3-hydroxytetradecanoyl)-D-glucosaminyl-beta-D-1,6-glucosaminyl-alpha-phosphate 4-O'-phosphotransferase (MNXR5010_i), EC 2.7.1.130
   H(+) + lipid IVA(4-) + ADP <-> lipid A disaccharide + ATP  (intracellular)
   Genes: MADE_1009410

10. UDP-2,3-bis(3-hydroxytetradecanoyl)glucosamine:2,3-bis-(3-hydroxytetradecanoyl)-alpha-D-glucosaminyl-1-phosphate 2,3-bis(3-hydroxytetradecanoyl)-glucosaminyltransferase (MNXR55674_i), EC 2.4.1.182
   H(+) + lipid A disaccharide + UDP <-> UDP-2,3-bis(3-hydroxytetradecanoyl)-D-glucosamine(2-) + lipid X(2-)  (intracellular)
   Genes: MADE_1005380

11. UDP-2,3-bis[(3R)-3-hydroxymyristoyl]-alpha-D-glucosamine 2,3-bis[(3R)-3-hydroxymyristoyl]-beta-D-glucosaminyl 1-phosphate phosphohydrolase (MNXR5314_i), EC 3.6.1.54
   2 H(+) + lipid X(2-) + UMP(2-) <-> UDP-2,3-bis(3-hydroxytetradecanoyl)-D-glucosamine(2-) + H2O  (intracellular)
   Genes: MADE_1010005

12. (3R)-3-hydroxymyristoyl-[acyl-carrier protein]:UDP-3-O-[(3R)-3-hydroxymyristoyl]-alpha-D-glucosamine N-acetyltransferase (MNXR36061_i), EC 2.3.1.191
   UDP-2,3-bis(3-hydroxytetradecanoyl)-D-glucosamine(2-) + holo-[acyl-carrier protein] <-> (3R)-3-Hydroxytetradecanoyl-[acyl-carrier protein] + UDP-3-O-[(3R)-3-hydroxytetradecanoyl]-D-glucosamine(1-)  (intracellular)
   Genes: MADE_1005180 or MADE_1012465

13. (R)-3-Hydroxytetradecanoly-[acyl-carrier-protein]:UDP-N-acetyl-glucosamine 3-O-(3-hydroxytetradecanoyl)transferase (MNXR36064_i), EC 2.3.1.129
   UDP-3-O-[(3R)-3-hydroxytetradecanoyl]-N-acetyl-alpha-D-glucosamine + holo-[acyl-carrier protein] <-> (3R)-3-Hydroxytetradecanoyl-[acyl-carrier protein] + UDP-N-acetyl-alpha-D-glucosamine(2-)  (intracellular)
   Genes: MADE_1005375

14. UDP-3-O-[(3R)-3-hydroxymyristoyl]-N-acetylglucosamine amidohydrolase (MNXR56025_i), EC 3.5.1.108
   H2O + UDP-3-O-[(3R)-3-hydroxytetradecanoyl]-N-acetyl-alpha-D-glucosamine <-> UDP-3-O-[(3R)-3-hydroxytetradecanoyl]-D-glucosamine(1-) + acetate  (intracellular)
   Genes: MADE_1015120

15. ATP:(KDO)-lipid IVA 3-deoxy-alpha-D-manno-oct-2-ulopyranose 4-phosphotransferase (MNXR9049_i), EC 2.7.1.166
   H(+) + 4-phospho-(KDO)-lipid IVA + ADP <-> (KDO)-lipid IVA + ATP  (intracellular)
   Genes: MADE_1000290